Organism: Allochromatium warmingii. Proteins placed by automatic annotation (unreviewed entries).

Sub-pathway: UDP-N-acetyl-alpha-D-glucosamine from N-acetyl-alpha-D-glucosamine 1-phosphate
Step 1 of 1: UDP-N-acetylglucosamine diphosphorylase (EC 2.7.7.23); glucosamine-1-phosphate N-acetyltransferase (EC 2.3.1.157). Genes: glmU (SAMN05421644_10437, A0A1H3BXF2)
  N-acetyl-alpha-D-glucosamine 1-phosphate + UTP + H(+) = UDP-N-acetyl-alpha-D-glucosamine + diphosphate [RHEA:13509]
  alpha-D-glucosamine 1-phosphate + acetyl-CoA = N-acetyl-alpha-D-glucosamine 1-phosphate + CoA + H(+) [RHEA:13725]

Pathway: UDP-N-acetyl-alpha-D-glucosamine biosynthesis (nucleotide-sugar biosynthesis) in Allochromatium warmingii.
